Chromatin organisation > chromatin structure > DNA wrapping > histone (H2B)
Prasinoderma coloniale, MapMan bin assignment (PLAZA 5.0)

Identifier: 12.1.1.2
Parent bin: Chromatin organisation > chromatin structure > DNA wrapping

Genes assigned to this bin (3):
- PRCOL_00000123
- PRCOL_00000577
- PRCOL_00006520
